(S)-allantoin degradation in Mesorhizobium denitrificans

Class: Nitrogen metabolism. Proteins placed by automatic annotation (unreviewed entries).

Member: ureidoglycolate lyase (EC 4.3.2.3). Genes: allA (DY251_14035, A0A371XD50)
  (S)-ureidoglycolate = urea + glyoxylate [RHEA:11304]
